Organism: Flavobacterium bizetiae. Proteins placed by automatic annotation (unreviewed entries).

Sub-pathway: AMP from ADP
Step 1 of 1: adenylate kinase (EC 2.7.4.3). Genes: adk_1 (FLA105534_00896, A0A6J4G9V0), adk_2 (FLA105534_03077, A0A6J4GQH7)
  AMP + ATP = 2 ADP [RHEA:12973]

Sub-pathway: AMP from adenine
Step 1 of 1: adenine phosphoribosyltransferase (EC 2.4.2.7). Genes: apt (FLA105534_02543, A0A6J4GJP8)
  AMP + diphosphate = 5-phospho-alpha-D-ribose 1-diphosphate + adenine [RHEA:16609]

Pathway: AMP biosynthesis via salvage pathway (purine metabolism) in Flavobacterium bizetiae.
